A KEGG organism pathway
Organism: Methylosinus sporium (Prokaryotes > Bacteria > Alphaproteobacteria > Methylosinus)
The steps and any description are KEGG's general ones. This genome's genes are matched to them by orthology.
Only part of this genome's gene assignments is listed here.

Reaction sequence 1
(1) Phosphoenolpyruvate + CO2 => Oxaloacetate. Orthophosphate + Oxaloacetate <=> H2O + Phosphoenolpyruvate + CO2 (R00345, EC 4.1.1.31). Catalysed by phosphoenolpyruvate carboxylase: MSP5_002851.
(2) Oxaloacetate <=> (S)-Malate. (S)-Malate + NAD+ <=> Oxaloacetate + NADH + H+ (R00342, EC 1.1.1.37). Catalysed by malate dehydrogenase: mdh (MSP5_001848).

Further reactions
Pyruvate + Thiamin diphosphate => 2-(alpha-Hydroxyethyl)thiamine diphosphate. Pyruvate + Thiamin diphosphate <=> 2-(alpha-Hydroxyethyl)thiamine diphosphate + CO2 (R00014, EC 1.2.4.1). Catalysed by pyruvate dehydrogenase E1 component subunit alpha: pdhA (MSP5_001270).
2-(alpha-Hydroxyethyl)thiamine diphosphate + Enzyme N6-(lipoyl)lysine <=> [Dihydrolipoyllysine-residue acetyltransferase] S-acetyldihydrolipoyllysine + Thiamin diphosphate (R03270, EC 1.2.4.1). Catalysed by pyruvate dehydrogenase E1 component subunit alpha: pdhA.
[Dihydrolipoyllysine-residue acetyltransferase] S-acetyldihydrolipoyllysine <=> Acetyl-CoA + Enzyme N6-(dihydrolipoyl)lysine. Acetyl-CoA + Enzyme N6-(dihydrolipoyl)lysine <=> CoA + [Dihydrolipoyllysine-residue acetyltransferase] S-acetyldihydrolipoyllysine (R02569, EC 2.3.1.12). Catalysed by pyruvate dehydrogenase E2 component (dihydrolipoyllysine-residue acetyltransferase): MSP5_001268.
Enzyme N6-(dihydrolipoyl)lysine <=> Enzyme N6-(lipoyl)lysine. Enzyme N6-(dihydrolipoyl)lysine + NAD+ <=> Enzyme N6-(lipoyl)lysine + NADH + H+ (R07618, EC 1.8.1.4). Catalysed by dihydrolipoyl dehydrogenase: lpdA (MSP5_000076), lpdA (MSP5_002921).
Pyruvate <=> Phosphoenolpyruvate. ATP + Pyruvate + Orthophosphate <=> AMP + Phosphoenolpyruvate + Diphosphate (R00206, EC 2.7.9.1). Catalysed by pyruvate, orthophosphate dikinase: ppdK (MSP5_001644).
Acetate <=> Acetyl adenylate. ATP + Acetate <=> Diphosphate + Acetyl adenylate (R00316, EC 6.2.1.1). Catalysed by acetyl-CoA synthetase: acs (MSP5_002799).
Acetyl adenylate <=> Acetyl-CoA. Acetyl adenylate + CoA <=> AMP + Acetyl-CoA (R00236, EC 6.2.1.1). Catalysed by acetyl-CoA synthetase: acs.
Acetyl-CoA => (R)-2-Hydroxybutane-1,2,4-tricarboxylate. Acetyl-CoA + H2O + 2-Oxoglutarate <=> (R)-2-Hydroxybutane-1,2,4-tricarboxylate + CoA (R00271, EC 2.3.3.14). Catalysed by homocitrate synthase NifV: nifV (MSP5_003412).
Acetyl-CoA => Malonyl-CoA. ATP + Acetyl-CoA + HCO3- <=> ADP + Orthophosphate + Malonyl-CoA (R00742, EC 6.4.1.2). Catalysed by acetyl-CoA carboxylase, biotin carboxylase subunit: accC (MSP5_003831); acetyl-CoA carboxylase carboxyl transferase subunit beta: accD (MSP5_003154); acetyl-CoA carboxylase biotin carboxyl carrier protein: accB (MSP5_003830).
Acetyl-CoA => alpha-Isopropylmalate. alpha-Isopropylmalate + CoA <=> Acetyl-CoA + 3-Methyl-2-oxobutanoic acid + H2O (R01213, EC 2.3.3.13). Catalysed by 2-isopropylmalate synthase: MSP5_002656.
(S)-Malate <=> Fumarate. (S)-Malate <=> Fumarate + H2O (R01082, EC 4.2.1.2). Catalysed by fumarate hydratase, class II: fumC (MSP5_002781).
(R)-S-Lactoylglutathione => (R)-Lactate. (R)-S-Lactoylglutathione + H2O <=> Glutathione + (R)-Lactate (R01736, EC 3.1.2.6). Catalysed by hydroxyacylglutathione hydrolase: gloB (MSP5_001342).

Name of this pathway: Pyruvate metabolism - Methylosinus sporium
KEGG pathway mspr00620
Class: Metabolism > Carbohydrate metabolism

Modules complete in this genome
CAM (Crassulacean acid metabolism), dark (M00168)
CAM (Crassulacean acid metabolism), light (M00169)
